Glycosaminoglycan biosynthesis - chondroitin sulfate / dermatan sulfate - Ailuropoda melanoleuca (giant panda)
KEGG pathway aml00532
Organism: Ailuropoda melanoleuca (giant panda) (Eukaryotes > Animals > Mammals > Carnivora)
The steps and any description are KEGG's general ones. This genome's genes are matched to them by orthology.
Class: Metabolism > Glycan biosynthesis and metabolism

Glycosaminoglycans (GAGs) are linear polysaccharide chains consisting of repeating disaccharide units and form proteglycans by covalently attaching to their core proteins. Chondroitin sulfate (CS) is a glycosaminoglycan with the disaccharide unit of beta-D-galactosamine (GalNAc) and beta-D-glucuronic acid (GlcA), and often modified with ester-linked sulfate at certain positions. Dermatan sulfate (DS) is a modified form of CS, in which a portion of D-glucuronate residues is epimerized to L-iduronates (IdoA). CS and DS are linked to serine residues in core proteins via a linkage tetrasaccharide formed by the transfer of xylose and three more residues. The assembly process of CS is initiated by transferring GalNAc residue to the linkage tetrasaccharide. The polymerization is catalyzed by bifunctional enzymes (chondroitin synthases) possessing both beta 1,3 glucuronosyltransferase and beta 1,4 N-acetylgalactosaminyltransferase activities. Chondroitin polymerization also requires the action of the chondroitin polymerizing factor. There are various O-sulfation patterns in CS and DS, where 4-O sulfation and 6-O sulfation of GalNAc and 2-O-sulfation of the uronic acids (GlcA / IdoA) are mainly found.

Glycosaminoglycan biosynthesis, linkage tetrasaccharide (module M00057, complete in this genome)
(1) [Protein]-L-serine => (Xyl)1 (Ser)1. UDP-D-xylose + [Protein]-L-serine <=> UDP + G00154 (R05925, EC 2.4.2.26). Catalysed by protein xylosyltransferase: XYLT2 (100479254), XYLT1 (100478159).
(2) (Xyl)1 (Ser)1 => (Gal)1 (Xyl)1 (Ser)1. UDP-D-galactose + G00154 <=> UDP + G00155 (R05926, EC 2.4.1.133). Catalysed by xylosylprotein 4-beta-galactosyltransferase: B4GALT7 (100466599).
(3) (Gal)1 (Xyl)1 (Ser)1 => (Gal)2 (Xyl)1 (Ser)1. UDP-D-galactose + G00155 <=> UDP + G00156 (R05927, EC 2.4.1.134). Catalysed by galactosylxylosylprotein 3-beta-galactosyltransferase: B3GALT6 (100473227).
(4) (Gal)2 (Xyl)1 (Ser)1 => (Gal)2 (GlcA)1 (Xyl)1 (Ser)1. UDP-D-glucuronate + G00156 <=> UDP + G00157 (R05928, EC 2.4.1.135). Catalysed by galactosylgalactosylxylosylprotein 3-beta-glucuronosyltransferase 3: B3GAT3 (100467358).

Glycosaminoglycan biosynthesis, chondroitin sulfate backbone (module M00058, complete in this genome)
(1) (Gal)2 (GlcA)1 (Xyl)1 (Ser)1 => (Gal)2 (GalNAc)1 (GlcA)1 (Xyl)1 (Ser)1. UDP-N-acetyl-D-galactosamine + G00157 <=> UDP + G00158 (R05929, EC 2.4.1.174). Catalysed by chondroitin sulfate N-acetylgalactosaminyltransferase 1/2: CSGALNACT1 (100468746), CSGALNACT2 (100484755).
(2) (Gal)2 (GalNAc)1 (GlcA)1 (Xyl)1 (Ser)1 => (Gal)2 (GalNAc)1 (GlcA)2 (Xyl)1 (Ser)1. UDP-D-glucuronate + G00158 <=> UDP + G00159 (R05931, EC 2.4.1.226). Catalysed by chondroitin polymerizing factor 2: CHPF2 (100481231); chondroitin sulfate synthase: CHSY3 (100484507), CHSY1 (100466495).
(3) (Gal)2 (GalNAc)1 (GlcA)2 (Xyl)1 (Ser)1 => (Gal)2 (GalNAc)2 (GlcA)2 (Xyl)1 (Ser)1. UDP-N-acetyl-D-galactosamine + G00159 <=> UDP + G00160 (R05932, EC 2.4.1.175). Catalysed by chondroitin sulfate synthase: CHSY3, CHSY1.

Further reactions
* Chondroitin <=> Dermatan (R04104, EC 5.1.3.19). Catalysed by chondroitin-glucuronate 5-epimerase: DSE (100477586).

Other genes on the map
* CHST11 (100475790): carbohydrate (chondroitin 4) sulfotransferase 11 [K01017; EC 2.8.2.5]
* CHST12 (100478956): carbohydrate sulfotransferase 12-like [K04742; EC 2.8.2.5]
* CHST3 (100472156): carbohydrate sulfotransferase 3-like [K01020; EC 2.8.2.17]
* CHST7 (100469033): carbohydrate sulfotransferase 7-like [K04743; EC 2.8.2.17]
* CHST15 (100472799): carbohydrate sulfotransferase 15-like [K08106; EC 2.8.2.33]
* UST (100468590): uronyl-2-sulfotransferase [K03193; EC 2.8.2.-]
* CHST14 (100474523): carbohydrate (N-acetylgalactosamine 4-0) sulfotransferase 14 [K08105; EC 2.8.2.35]

Modules complete in this genome
* Glycosaminoglycan biosynthesis, linkage tetrasaccharide (M00057)
* Glycosaminoglycan biosynthesis, chondroitin sulfate backbone (M00058)
